Agmatine biosynthesis in Pseudomonas cavernicola

Class: Amine and polyamine biosynthesis. Proteins placed by automatic annotation (unreviewed entries).

Sub-pathway: agmatine from L-arginine
Step 1 of 1: arginine decarboxylase (EC 4.1.1.19). Genes: speA (D3879_08580, A0A418XLF6)
  L-arginine + H(+) = agmatine + CO2 [RHEA:17641]
